N-glycan degradation in Colletotrichum sublineola

Class: Glycan metabolism. Proteins placed by automatic annotation (unreviewed entries).

Other members. Genes: CSUB01_01328 (A0A066XE15)
